Organism: Mesotoga prima MesG1.Ag.4.2. Proteins placed by automatic annotation (unreviewed entries).

Other members. Genes: Theba_0659 (I2F373)

Pathway: galactose metabolism (carbohydrate metabolism) in Mesotoga prima MesG1.Ag.4.2.
